Organism: Rattus norvegicus (translated from human by orthology)
Evidence: text mining, prediction, high-throughput screens or automatic expansion of pathway diagrams; not curated as such by hand

Text-mined or predicted regulation:
- Transcription factors without a cited paper, each regulates transcription of [this gene product]: A0A8I5ZMQ8, A6IHU9, Egr1, Ets1, Fos, Foxa1, Gata3, Mitf, Prdm14, Spi1, Tfap2c [PAZAR, DoRothEA confidence D]; Brf2, Zfx [ReMap, DoRothEA confidence D]; Nrf1 [ENCODE-proximal]

Target: A6I541
Identifier: A6I541